One subsystem of EMBL GEMs Mycobacterium heidelbergense DSM 44471, a genome-scale metabolic model of Mycobacterium heidelbergense DSM 44471: 10 reactions and 11 genes.
The model file names no subsystems; reactions are grouped by the subsystem or pathway that their identifiers have in BiGG, VMH, KEGG or MetaCyc, so a group may be only a fragment of its pathway.

1. Allantoinase, EC 3.5.2.5
   Allantoin + H2O => Allantoate + H+  (cytosol)
   Genes: WP_083076747.1

2. Cyanate aminohydrolase, EC 4.2.1.104
   Cyanate + 3 H+ + Bicarbonate => 2 CO2 + Ammonium  (cytosol)
   Genes: WP_083074004.1

3. Carboxylic acid dissociation
   CO2 + H2O <=> Carbonic acid  (cytosol)
   Genes: WP_083073717.1 or WP_083074561.1

4. Nitric oxide dioxygenase, EC 1.14.12.17
   Nicotinamide adenine dinucleotide - reduced + 2 Nitric oxide + 2 O2 => H+ + Nicotinamide adenine dinucleotide + 2 Nitrate  (cytosol)
   Genes: WP_083073088.1 or WP_083073161.1

5. Ferredoxin-nitrate reductase, EC 1.7.7.2
   2 H+ + Nitrate + 2 Reduced ferredoxin => H2O + Nitrite + 2 Oxidized ferredoxin  (cytosol)
   Genes: WP_083076274.1

6. Nitrite reductase (NADH)
   4 H+ + 3 Nicotinamide adenine dinucleotide - reduced + Nitrite => H2O + 3 Nicotinamide adenine dinucleotide + Ammonium hydroxide  (cytosol)
   Genes: WP_083072077.1 and WP_083075516.1 and WP_083075517.1

7. Nitrite reductase (NADPH), EC 1.7.1.4
   4 H+ + 3 Nicotinamide adenine dinucleotide phosphate - reduced + Nitrite => H2O + 3 Nicotinamide adenine dinucleotide phosphate + Ammonium hydroxide  (cytosol)
   Genes: WP_083072077.1 and WP_083075516.1 and WP_083075517.1

8. Nitric oxide dioxygenase, EC 1.14.12.17
   Nicotinamide adenine dinucleotide phosphate - reduced + 2 Nitric oxide + 2 O2 => H+ + Nicotinamide adenine dinucleotide phosphate + 2 Nitrate  (cytosol)
   Genes: WP_083073088.1 or WP_083073161.1

9. Nitric Oxide reductase (cytochrome b) periplasmic
   Menaquinol 8 [cytosol] + 2 Nitric oxide [periplasm] => Menaquinone 8 [cytosol] + H2O [periplasm] + Nitrous oxide [periplasm]
   Genes: WP_083074202.1

10. Ureidoglycolate hydrolase, EC 3.5.3.19
   2 H+ + H2O + (-)-Ureidoglycolate => CO2 + Glyoxylate + 2 Ammonium  (cytosol)

Subsystem: Nitrogen metabolism